DUMP biosynthesis in Jonesia denitrificans DSM 20603

Class: Pyrimidine metabolism. Proteins placed by automatic annotation (unreviewed entries).

Sub-pathway: dUMP from dCTP
Step 1 of 1: dCTP deaminase (dUMP-forming) (EC 3.5.4.30). Genes: dcd (Jden_2441, C7R2T2)
  dCTP + 2 H2O = dUMP + NH4(+) + diphosphate [RHEA:19205]

Sub-pathway: dUMP from dCTP (dUTP route)
Step 2 of 2: dUTP diphosphatase (EC 3.6.1.23). Genes: dut (Jden_1410, C7R4K6)
  dUTP + H2O = dUMP + diphosphate + H(+) [RHEA:10248]
